Pathway: Fructose and mannose metabolism - Penaeus monodon (black tiger shrimp)
KEGG pathway pmoo00051
Organism: Penaeus monodon (black tiger shrimp) (Eukaryotes > Animals > other Arthropods > Crustaceans)
Genes are placed on KEGG's reference pathway by orthology. The organism may not use every step.
Class: Metabolism > Carbohydrate metabolism

GDP-Man biosynthesis, Man => GDP-Man (module M01015, complete in this genome)
(1) D-Mannose => D-Mannose 6-phosphate. ATP + D-Mannose <=> ADP + D-Mannose 6-phosphate (R01326, EC 2.7.1.1). Catalysed by hexokinase: Hex-A (119573130), 119578944.
(2) D-Mannose 6-phosphate <=> D-Mannose 1-phosphate (R01818, EC 5.4.2.8). Catalysed by phosphomannomutase: Pmm2 (119592229).
(3) D-Mannose 1-phosphate => GDP-mannose. GTP + D-Mannose 1-phosphate <=> Diphosphate + GDP-mannose (R00885, EC 2.7.7.13). Catalysed by mannose-1-phosphate guanylyltransferase: Gmppa (119580965), Gmppb (119584398).

GDP-L-Fuc biosynthesis, GDP-Man => GDP-L-Fuc (module M01016, complete in this genome)
(1) GDP-mannose => GDP-4-dehydro-6-deoxy-D-mannose. GDP-mannose <=> GDP-4-dehydro-6-deoxy-D-mannose + H2O (R00888, EC 4.2.1.47). Catalysed by GDPmannose 4,6-dehydratase: Gmd (119569310).
(2) GDP-4-dehydro-6-deoxy-D-mannose => GDP-L-fucose. GDP-L-fucose + NADP+ <=> GDP-4-dehydro-6-deoxy-D-mannose + NADPH + H+ (R05692, EC 1.1.1.271). Catalysed by GDP-L-fucose synthase: Gmer (119580849).

Further reactions
  D-Fructose 6-phosphate <=> D-Mannose 6-phosphate. D-Mannose 6-phosphate <=> D-Fructose 6-phosphate (R00772, EC 5.3.1.8). Catalysed by mannose-6-phosphate isomerase: 119592173, 119592177.
  D-Fructose => D-Fructose 6-phosphate. ATP + D-Fructose <=> ADP + D-Fructose 6-phosphate (R00760, EC 2.7.1.1). Catalysed by hexokinase: Hex-A, 119578944.
  D-Fructose 6-phosphate => D-Fructose 1,6-bisphosphate. ATP + D-Fructose 6-phosphate <=> ADP + D-Fructose 1,6-bisphosphate (R00756, EC 2.7.1.11). Catalysed by 6-phosphofructokinase 1: Pfk (119594394).
  D-Fructose 1,6-bisphosphate => D-Fructose 6-phosphate. D-Fructose 1,6-bisphosphate + H2O <=> D-Fructose 6-phosphate + Orthophosphate (R00762, EC 3.1.3.11). Catalysed by fructose-1,6-bisphosphatase I: fbp (119580422).
  D-Fructose 1,6-bisphosphate <=> D-Glyceraldehyde 3-phosphate. D-Fructose 1,6-bisphosphate <=> Glycerone phosphate + D-Glyceraldehyde 3-phosphate (R01068, EC 4.1.2.13). Catalysed by fructose-bisphosphate aldolase, class I: 119594747, 119594748.
  D-Glyceraldehyde 3-phosphate <=> Glycerone phosphate (R01015, EC 5.3.1.1). Catalysed by triosephosphate isomerase (TIM): 119572870, 119572952, 119572953, 119573118, 119573298, 119573300, 119573301, 119573302, 119573304, 119573305, 119573306, 119573308.
  beta-D-Fructose 2,6-bisphosphate => D-Fructose 6-phosphate. beta-D-Fructose 2,6-bisphosphate + H2O <=> D-Fructose 6-phosphate + Orthophosphate (R00763, EC 3.1.3.46). Catalysed by 6-phosphofructo-2-kinase / fructose-2,6-biphosphatase 2: 119596327, 119597656.
  D-Fructose => D-Fructose 1-phosphate. ATP + D-Fructose <=> ADP + D-Fructose 1-phosphate (R00866, EC 2.7.1.3). Catalysed by ketohexokinase: 119572190.
  D-Fructose 1-phosphate <=> Glycerone phosphate + D-Glyceraldehyde (R02568, EC 4.1.2.13). Catalysed by fructose-bisphosphate aldolase, class I: 119594747, 119594748.
  D-Glyceraldehyde => D-Glyceraldehyde 3-phosphate. ATP + D-Glyceraldehyde <=> ADP + D-Glyceraldehyde 3-phosphate (R01059, EC 2.7.1.28). Catalysed by triose/dihydroxyacetone kinase / FAD-AMP lyase (cyclizing): 119599458.
  D-Sorbitol <=> D-Fructose. D-Sorbitol + NAD+ <=> D-Fructose + NADH + H+ (R00875, EC 1.1.1.14). Catalysed by L-iditol 2-dehydrogenase: 119575177, 119575182, 119591939, 119593378, 119593389.
  D-Sorbitol <=> alpha-D-Glucose. D-Sorbitol + NADP+ <=> alpha-D-Glucose + NADPH + H+ (R01787, EC 1.1.1.21). Catalysed by aldehyde reductase: 119582643.
  alpha-D-Glucose <=> D-Fructose (R00878, EC 5.3.1.5). Catalysed by xylose isomerase: 119579627, 119584286, 119586506, 119586510.
  L-Fucose => L-Fucose 1-phosphate. ATP + L-Fucose <=> ADP + L-Fucose 1-phosphate (R03161, EC 2.7.1.52). Catalysed by fucokinase: 119579392.
  L-Fucose 1-phosphate <=> GDP-L-fucose. GTP + L-Fucose 1-phosphate <=> Diphosphate + GDP-L-fucose (R01951, EC 2.7.7.30). Catalysed by fucose-1-phosphate guanylyltransferase: 119594149.
  L-Fuconate => 2-Dehydro-3-deoxy-L-fuconate. L-Fuconate <=> 2-Dehydro-3-deoxy-L-fuconate + H2O (R03688, EC 4.2.1.68). Catalysed by L-fuconate dehydratase: 119593659, 119593860.

Compounds on the reference map, across all species
D-Fructose 6-phosphate; D-Fructose; GDP-mannose; Glycerone phosphate; D-Glyceraldehyde 3-phosphate; D-Mannose; (S)-Lactate; L-Sorbose; alpha-D-Glucose; D-Mannose 6-phosphate; GDP-L-fucose; D-Fructose 1,6-bisphosphate; Mannitol; (S)-Lactaldehyde; Mannan; L-Rhamnose; D-Glyceraldehyde; D-Mannose 1-phosphate; D-Mannitol 1-phosphate; beta-D-Fructose 2,6-bisphosphate; D-Sorbitol; L-Rhamnulose; GDP-D-mannuronate; L-Fucose; D-Fructose 1-phosphate; Sorbitol 6-phosphate; L-Fuculose 1-phosphate; L-Rhamnulose 1-phosphate; GDP-4-dehydro-6-deoxy-D-mannose; Fructan; D-Allose; L-Fuconate; L-Fuculose; (Alginate)n; L-Rhamnonate; L-Rhamnofuranose; 1,4-beta-D-Mannan; Sorbose 1-phosphate; D-Allose 6-phosphate; GDP-6-deoxy-D-talose; L-Fucose 1-phosphate; L-Rhamnono-1,4-lactone; GDP-6-deoxy-D-mannose; beta-D-Fructose 2-phosphate; 2-Dehydro-3-deoxy-L-fuconate; 2-Dehydro-3-deoxy-L-rhamnonate; (beta-D-Mannuronate)n; Oligouronide with 4-deoxy-alpha-L-erythro-hex-4-enopyranuronosyl group; ADP-mannose; 2-(alpha-D-Mannosyl)-3-phosphoglycerate; 2-O-(alpha-D-Mannosyl)-D-glycerate; L-Fucono-1,5-lactone; D-Allulose 6-phosphate; 2,4-Diketo-3-deoxy-L-fuconate; beta-L-Fucopyranose

Modules complete in this genome
  GDP-L-Fuc biosynthesis, GDP-Man => GDP-L-Fuc (M01016)
  GDP-Man biosynthesis, Man => GDP-Man (M01015)
  GDP-Man biosynthesis, Fru-6P => GDP-Man (M01000)

Related pathways
  Glycolysis / Gluconeogenesis; Galactose metabolism; Ascorbate and aldarate metabolism; N-Glycan biosynthesis; Amino sugar and nucleotide sugar metabolism; Pyruvate metabolism
